Organism: Ferroplasma acidiphilum. Proteins placed by automatic annotation (unreviewed entries).

Sub-pathway: cob(II)yrinate a,c-diamide from sirohydrochlorin (anaerobic route)
Step 6 of 10: cobalt-precorrin-5B (C(1))-methyltransferase (EC 2.1.1.195). Genes: cbiD (FAD_1284, A0A1V0N4T7)
  Co-precorrin-5B + S-adenosyl-L-methionine = Co-precorrin-6A + S-adenosyl-L-homocysteine [RHEA:26285]
Step 10 of 10: cobyrinate a,c-diamide synthase (glutamine-hydrolyzing) (EC 6.3.5.11). Genes: cbiA (FAD_0799, A0A1V0N3G4)
  cob(II)yrinate + 2 L-glutamine + 2 ATP + 2 H2O = cob(II)yrinate a,c diamide + 2 L-glutamate + 2 ADP + 2 phosphate + 2 H(+) [RHEA:26289]

Sub-pathway: adenosylcobalamin from cob(II)yrinate a,c-diamide
Step 7 of 7: adenosylcobinamide-GDP ribazoletransferase (EC 2.7.8.26). Genes: cobS (FAD_1479, A0A1V0N5E8)
  alpha-ribazole 5'-phosphate + adenosylcob(III)inamide-GDP = adenosylcob(III)alamin 5'-phosphate + GMP + H(+) [RHEA:23560]
  alpha-ribazole + adenosylcob(III)inamide-GDP = adenosylcob(III)alamin + GMP + H(+) [RHEA:16049]

Not placed at a step:
Other members. Genes: cobQ (FAD_0084, A0A1V0N1N5), cobD (FAD_0083, A0A1V0N1P8), FAD_0338 (A0A1V0N2C6), FAD_1120 (A0A1V0N4H0), FAD_1282 (A0A1V0N4T3), FAD_1283 (A0A1V0N4W5)

Pathway: adenosylcobalamin biosynthesis (cofactor biosynthesis) in Ferroplasma acidiphilum.
